Organism: Hoeflea sp. IMCC20628, genome GCF_001011155.1 (Alphaproteobacteria); 12 of 18 orthologous groups of one pathway present.

- Glk, Glucokinase (COG0837; EC 2.7.1.2): IMCC20628_RS19440 (WP_047031575.1, 339 aa)
- Pgi, Glucose-6-phosphate isomerase (COG0166; EC 5.3.1.9): IMCC20628_RS18075 (WP_082128217.1, 550 aa)
- OxdD, Oxalate decarboxylase/archaeal phosphoglucose isomerase (COG2140; EC 5.3.1.9): IMCC20628_RS15715 (WP_047031003.1, 137 aa)
- RbsK, 6-phosphofructokinase, ribokinase family (COG0524; EC 2.7.1.11): IMCC20628_RS02585 (WP_047028903.1, 298 aa), IMCC20628_RS07360 (WP_047029687.1, 326 aa), IMCC20628_RS07740 (WP_047029751.1, 321 aa), IMCC20628_RS18080 (WP_047031362.1, 307 aa), IMCC20628_RS18615 (WP_047031437.1, 299 aa), IMCC20628_RS18745 (WP_047031459.1, 330 aa)
- Fba, Fructose bisphosphate aldolase, class II (COG0191; EC 4.1.2.13): IMCC20628_RS07370 (WP_047029689.1, 280 aa)
- Fba1, Fructose bisphosphate aldolase, class I (COG3588; EC 4.1.2.13): IMCC20628_RS02030 (WP_047028814.1, 297 aa)
- TpiA, Triosephosphate isomerase (COG0149; EC 5.3.1.1): IMCC20628_RS10355 (WP_047030149.1, 256 aa)
- GapA, Glyceraldehyde-3-phosphate dehydrogenase (COG0057; EC 1.2.1.12): IMCC20628_RS02050 (WP_047028818.1, 336 aa), IMCC20628_RS23750 (WP_047033054.1, 356 aa)
- Pgk, 3-phosphoglycerate kinase (COG0126; EC 2.7.2.3): IMCC20628_RS02035 (WP_047028815.1, 398 aa)
- GpmA, Phosphoglycerate mutase, BPG-dependent (COG0588; EC 5.4.2.11): IMCC20628_RS19425 (WP_047031573.1, 211 aa)
- Eno, Enolase (COG0148; EC 4.2.1.11): IMCC20628_RS10295 (WP_047030139.1, 424 aa)
- PykF, Pyruvate kinase (COG0469; EC 2.7.1.40): IMCC20628_RS01900 (WP_047028790.1, 479 aa), IMCC20628_RS03060 (WP_052766272.1, 506 aa)
Not found in this genome: Hxk (COG5026), PfkA (COG0205), Pfk2 (COG4809), FbaB (COG1830), GpmI (COG0696), ApgM (COG3635)

Pathway or system: Glycolysis.
